Organism: Secale cereale
Source: MapMan bin assignment (PLAZA 5.0)

Component DRE2 (2):
GWHGASIY017434, GWHGASIY011869

Component TAH18 (1):
GWHGASIY015868

MapMan bin: Coenzyme metabolism > iron-sulfur cluster assembly machinery > cytosolic CIA system > assembly phase > electron donor complex
Identifier: 7.11.3.1.1
Parent bin: Coenzyme metabolism > iron-sulfur cluster assembly machinery > cytosolic CIA system > assembly phase
Child terms with annotated genes: Coenzyme metabolism > iron-sulfur cluster assembly machinery > cytosolic CIA system > assembly phase > electron donor complex > component DRE2 (2); Coenzyme metabolism > iron-sulfur cluster assembly machinery > cytosolic CIA system > assembly phase > electron donor complex > component TAH18 (1)
